MapMan bin: Chromatin organisation > post-translational histone modification > histone lysine methylation > class-I histone methyltransferase activities > PRC2 histone methylation complex > VRN/FIS/EMF core subcomplexes
Species: Anthoceros agrestis
Database: MapMan bin assignment (PLAZA 5.0)
Identifier: 12.3.3.2.1.1
Parent bin: Chromatin organisation > post-translational histone modification > histone lysine methylation > class-I histone methyltransferase activities > PRC2 histone methylation complex
Child terms with annotated genes: Chromatin organisation > post-translational histone modification > histone lysine methylation > class-I histone methyltransferase activities > PRC2 histone methylation complex > VRN/FIS/EMF core subcomplexes > component FIE (1); Chromatin organisation > post-translational histone modification > histone lysine methylation > class-I histone methyltransferase activities > PRC2 histone methylation complex > VRN/FIS/EMF core subcomplexes > catalytic component CLF/SWN/MEA (2)

Chromatin organisation > post-translational histone modification > histone lysine methylation > class-I histone methyltransferase activities > PRC2 histone methylation complex > VRN/FIS/EMF core subcomplexes > component FIE (1):
- AagrBONN_evm.TU.Sc2ySwM_117.25

Chromatin organisation > post-translational histone modification > histone lysine methylation > class-I histone methyltransferase activities > PRC2 histone methylation complex > VRN/FIS/EMF core subcomplexes > catalytic component CLF/SWN/MEA (2):
- AagrBONN_evm.TU.Sc2ySwM_344.351
- AagrBONN_evm.TU.Sc2ySwM_362.2385
